One subsystem of Path2Models BMID000000141976, a genome-scale metabolic model of Streptomyces flavogriseus (strain ATCC 33331 / DSM 40990 / IAF-45CD): 25 reactions and 70 genes.
The model assigns no subsystems; reactions are grouped by the KEGG pathway of their KEGG reaction, so a group may be only a fragment of its pathway. Arrows are two-way because the pipeline did not curate directions.

- H2O + crotonoyl-CoA(4-) <-> (S)-3-hydroxybutanoyl-CoA(4-) in the intracellular. (S)-3-Hydroxybutanoyl-CoA hydro-lyase (EC 4.2.1.-, 4.2.1.116, 4.2.1.17, 4.2.1.55), encoded by Sfla_0227 or Sfla_0678 or Sfla_2681 or MetaCyc_GI5Y_151_MONOMER or MetaCyc_GI5Y_164_MONOMER or MetaCyc_GI5Y_228_MONOMER or MetaCyc_GI5Y_664_MONOMER or MetaCyc_GI5Y_1132_MONOMER or MetaCyc_GI5Y_1384_MONOMER or MetaCyc_GI5Y_1894_MONOMER or MetaCyc_GI5Y_2169_MONOMER or MetaCyc_GI5Y_2344_MONOMER or MetaCyc_GI5Y_2702_MONOMER or MetaCyc_GI5Y_5051_MONOMER or MetaCyc_GI5Y_5206_MONOMER or MetaCyc_GI5Y_6311_MONOMER.
- H(+) + NADH(2-) + acetoacetyl-CoA(4-) <-> (S)-3-hydroxybutanoyl-CoA(4-) + NAD(+) in the intracellular. (S)-3-Hydroxybutanoyl-CoA:NAD+ oxidoreductase (EC 1.1.1.157, 1.1.1.211, 1.1.1.35), encoded by Sfla_0678 or Sfla_0901 or Sfla_1133 or Sfla_1944 or Sfla_5247.
- (R)-3-hydroxybutanoyl-CoA(4-) <-> (S)-3-hydroxybutanoyl-CoA(4-) in the intracellular. (S)-3-Hydroxybutanoyl-CoA 3-epimerase (EC 5.1.2.3), encoded by Sfla_0678.
- H(+) + acetoacetyl-CoA(4-) + NADPH <-> (S)-3-hydroxybutanoyl-CoA(4-) + NADP(+) in the intracellular. (S)-3-Hydroxybutanoyl-CoA:NADP+ oxidoreductase (EC 1.1.1.157, 1.1.1.35), encoded by Sfla_0901 or Sfla_1133 or Sfla_1944 or Sfla_5247 or Sfla_0678.
- 2 H(+) + succinate(2-) + NADPH <-> 4-oxobutanoate + H2O + NADP(+) in the intracellular. Succinate-semialdehyde:NADP+ oxidoreductase (EC 1.2.1.16, 1.2.1.79), encoded by Sfla_2447 or Sfla_5995 or MetaCyc_GI5Y_6083_MONOMER.
- H(+) + crotonoyl-CoA(4-) + NADPH <-> butanoyl-CoA + NADP(+) in the intracellular. butanoyl-CoA:NADP+ 2,3-oxidoreductase (EC 1.3.1.86), encoded by MetaCyc_GI5Y_5203_MONOMER.
- H(+) + crotonoyl-CoA(4-) + FADH2 <-> H(+) + butanoyl-CoA + FAD in the intracellular. Butanoyl-CoA:oxygen 2-oxidoreductase (EC 1.3.3.6, 1.3.8.1, 1.3.8.7, 1.3.99.-, 1.3.99.2, 1.3.99.3), encoded by Sfla_5665 or Sfla_5925.
- H(+) + NADH(2-) + crotonoyl-CoA(4-) <-> butanoyl-CoA + NAD(+) in the intracellular. Butanoyl-CoA:(acceptor) 2,3-oxidoreductase (EC 1.3.1.44, 1.3.8.1, 1.3.99.2), encoded by Sfla_5665 or Sfla_5925 or MetaCyc_GI5Y_909_MONOMER.
- acetyl-CoA(4-) + butyrate <-> butanoyl-CoA + acetate in the intracellular. Butanoyl-CoA:acetate CoA-transferase (EC 2.8.3.8), no gene assigned.
- H(+) + 2-hydroxyglutarate(2-) + acetyl-CoA(4-) <-> acetate + 2-Hydroxyglutaryl-CoA in the intracellular. (E)-Glutaconate CoA-transferase (EC 2.8.3.12), encoded by Sfla_1131 or Sfla_1132.
- (R)-3-hydroxybutanoate + NAD(+) <-> H(+) + NADH(2-) + acetoacetate in the intracellular. (R)-3-Hydroxybutanoate:NAD+ oxidoreductase (EC 1.1.1.30), encoded by Sfla_4502 or MetaCyc_GI5Y_4574_MONOMER.
- acetoacetate + acetyl-CoA(4-) <-> (3S)-3-hydroxy-3-methylglutaryl-CoA(5-) in the intracellular. (S)-3-hydroxy-3-methylglutaryl-CoA acetoacetate-lyase (acetyl-CoA-forming) (EC 4.1.3.4), encoded by Sfla_4111 or MetaCyc_GI5Y_4174_MONOMER.
- diphosphate(3-) + acetoacetyl-CoA(4-) + AMP <-> CoA + acetoacetate + ATP in the intracellular. Acetoacetate:CoA ligase (AMP-forming) (EC 6.2.1.16), encoded by Sfla_5475.
- 2 H(+) + NADH(2-) + succinate(2-) <-> 4-oxobutanoate + H2O + NAD(+) in the intracellular. Succinate-semialdehyde:NAD+ oxidoreductase (EC 1.2.1.16, 1.2.1.24), encoded by Sfla_2447 or Sfla_5995.
- H(+) + NADH(2-) + butanal <-> butan-1-ol + NAD(+) in the intracellular. R03544 (EC 1.1.1.-), no gene assigned.
- H(+) + butanal + NADPH <-> butan-1-ol + NADP(+) in the intracellular. R03545 (EC 1.1.1.-), no gene assigned.
- 4-oxobutanoate + L-glutamate <-> 4-aminobutanoate + 2-oxoglutarate in the intracellular. 4-aminobutanoate:2-oxoglutarate aminotransferase (EC 2.6.1.19), encoded by Sfla_0961 or Sfla_1661 or MetaCyc_GI5Y_1670_MONOMER.
- H(+) + L-glutamate <-> CO(2) + 4-aminobutanoate in the intracellular. L-glutamate 1-carboxy-lyase (4-aminobutanoate-forming) (EC 4.1.1.15, 4.1.1.19), encoded by Sfla_3455 or MetaCyc_GI5Y_83_MONOMER or MetaCyc_GI5Y_487_MONOMER or MetaCyc_GI5Y_3501_MONOMER or MetaCyc_GI5Y_6403_MONOMER.
- 4-oxobutanoate + L-alanine zwitterion <-> 4-aminobutanoate + pyruvate in the intracellular. 4-aminobutyrate transaminase (pyruvate dependent) (EC 2.6.1.-, 2.6.1.96), encoded by Sfla_0961 or Sfla_1661.
- H(+) + 2 pyruvate <-> CO(2) + 2-acetyllactate in the intracellular. pyruvate:pyruvate acetaldehydetransferase (decarboxylating) (EC 2.2.1.6, 4.1.3.18), encoded by Sfla_0032 or Sfla_1825 or Sfla_1826 or Sfla_4141 or MetaCyc_GI5Y_1839_MONOMER.
- H(+) + CO(2) + reduced ferredoxin + acetyl-CoA(4-) <-> CoA + oxidized ferredoxin + pyruvate in the intracellular. pyruvate:ferredoxin 2-oxidoreductase (CoA-acetylating) (EC 1.2.7.-, 1.2.7.1), encoded by Sfla_0398 or Sfla_2339 or Sfla_3225 or Sfla_3226 or Sfla_3227 or Sfla_3239 or Sfla_3240 or Sfla_3241 or Sfla_4454 or Sfla_4643 or Sfla_4646.
- CoA + pyruvate <-> acetyl-CoA(4-) + formate in the intracellular. Acetyl-CoA:formate C-acetyltransferase (EC 1.97.1.4, 2.3.1.54), encoded by Sfla_0398 or Sfla_2339 or Sfla_3225 or Sfla_3226 or Sfla_3227 or Sfla_3239 or Sfla_3240 or Sfla_3241 or Sfla_4454 or Sfla_4643 or Sfla_4646.
- CoA + acetoacetyl-CoA(4-) <-> 2 acetyl-CoA(4-) in the intracellular. Acetyl-CoA:acetyl-CoA C-acetyltransferase (EC 2.3.1.16, 2.3.1.9), encoded by Sfla_0679 or Sfla_1129 or Sfla_1930 or Sfla_3617 or Sfla_3823.
- succinate(2-) + Ubiquinone <-> Ubiquinol + fumarate(2-) in the intracellular. Succinate:ubiquinone oxidoreductase (EC 1.3.5.1), encoded by Sfla_0415 or Sfla_0416 or Sfla_0417 or Sfla_2390 or Sfla_2391 or Sfla_2392 or Sfla_2393.
- H2O + crotonoyl-CoA(4-) <-> (R)-3-hydroxybutanoyl-CoA(4-) in the intracellular. (3R)-3-Hydroxybutanoyl-CoA hydro-lyase (EC 1.1.1.36, 4.2.1.55), no gene assigned.

Subsystem: Butanoate metabolism